# Valine, leucine and isoleucine degradation - Alistipes sp. dk3624
KEGG pathway ald00280
Organism: Alistipes sp. dk3624 (Prokaryotes > Bacteria > Bacteroidota > Alistipes)
Projected from a reference pathway through KEGG orthologs, so not all of it need apply to this organism.
Class: Metabolism > Amino acid metabolism

[Propanoyl-CoA metabolism, propanoyl-CoA => succinyl-CoA (module M00741, partly present)]
Step 1: Propanoyl-CoA => (S)-Methylmalonyl-CoA. ATP + Propanoyl-CoA + HCO3- <=> ADP + Orthophosphate + (S)-Methylmalonyl-CoA (R01859, EC 6.4.1.3). Catalysed by propionyl-CoA carboxylase beta subunit: GFH31_02665.
Step 2: (S)-Methylmalonyl-CoA <=> (R)-Methylmalonyl-CoA. (R)-Methylmalonyl-CoA <=> (S)-Methylmalonyl-CoA (R02765, EC 5.1.99.1). Catalysed by methylmalonyl-CoA/ethylmalonyl-CoA epimerase: mce (GFH31_11045).
Step 3: (R)-Methylmalonyl-CoA <=> Succinyl-CoA (R00833, EC 5.4.99.2). Catalysed by methylmalonyl-CoA mutase: GFH31_08740, scpA (GFH31_08745).

[Further reactions]
* L-Leucine <=> 4-Methyl-2-oxopentanoate. L-Leucine + 2-Oxoglutarate <=> 4-Methyl-2-oxopentanoate + L-Glutamate (R01090, EC 2.6.1.42). Catalysed by branched-chain amino acid aminotransferase: GFH31_11245, GFH31_08245.
* 4-Methyl-2-oxopentanoate + Thiamin diphosphate => 3-Methyl-1-hydroxybutyl-ThPP. 4-Methyl-2-oxopentanoate + Thiamin diphosphate <=> 3-Methyl-1-hydroxybutyl-ThPP + CO2 (R07601, EC 1.2.4.4). Catalysed by 2-oxoisovalerate dehydrogenase E1 component: GFH31_11505.
* 3-Methyl-1-hydroxybutyl-ThPP + Enzyme N6-(lipoyl)lysine <=> [Dihydrolipoyllysine-residue (2-methylpropanoyl)transferase] S-(3-methylbutanoyl)dihydrolipoyllysine + Thiamin diphosphate (R07602, EC 1.2.4.4). Catalysed by 2-oxoisovalerate dehydrogenase E1 component: GFH31_11505.
* Enzyme N6-(dihydrolipoyl)lysine => Enzyme N6-(lipoyl)lysine. Enzyme N6-(dihydrolipoyl)lysine + NAD+ <=> Enzyme N6-(lipoyl)lysine + NADH + H+ (R07618, EC 1.8.1.4). Catalysed by dihydrolipoyl dehydrogenase: lpdA (GFH31_11510).
* 3-Methyl-2-oxobutanoic acid + Thiamin diphosphate => 2-Methyl-1-hydroxypropyl-ThPP. 3-Methyl-2-oxobutanoic acid + Thiamin diphosphate <=> 2-Methyl-1-hydroxypropyl-ThPP + CO2 (R07599, EC 1.2.4.4). Catalysed by 2-oxoisovalerate dehydrogenase E1 component: GFH31_11505.
* 2-Methyl-1-hydroxypropyl-ThPP + Enzyme N6-(lipoyl)lysine <=> [Dihydrolipoyllysine-residue (2-methylpropanoyl)transferase] S-(2-methylpropanoyl)dihydrolipoyllysine + Thiamin diphosphate (R07600, EC 1.2.4.4). Catalysed by 2-oxoisovalerate dehydrogenase E1 component: GFH31_11505.
* (S)-3-Methyl-2-oxopentanoic acid + Thiamin diphosphate => 2-Methyl-1-hydroxybutyl-ThPP. (S)-3-Methyl-2-oxopentanoic acid + Thiamin diphosphate <=> 2-Methyl-1-hydroxybutyl-ThPP + CO2 (R07603, EC 1.2.4.4). Catalysed by 2-oxoisovalerate dehydrogenase E1 component: GFH31_11505.
* Enzyme N6-(lipoyl)lysine + 2-Methyl-1-hydroxybutyl-ThPP => [Dihydrolipoyllysine-residue (2-methylpropanoyl)transferase] S-(2-methylbutanoyl)dihydrolipoyllysine + Thiamin diphosphate. 2-Methyl-1-hydroxybutyl-ThPP + Enzyme N6-(lipoyl)lysine <=> [Dihydrolipoyllysine-residue (2-methylpropanoyl)transferase] S-(2-methylbutanoyl)dihydrolipoyllysine + Thiamin diphosphate (R07604, EC 1.2.4.4). Catalysed by 2-oxoisovalerate dehydrogenase E1 component: GFH31_11505.
* (S)-Methylmalonate semialdehyde => Methylmalonate. (S)-Methylmalonate semialdehyde + NAD+ + H2O <=> Methylmalonate + NADH + H+ (R03869, EC 1.2.1.3). Catalysed by aldehyde dehydrogenase (NAD+): GFH31_04605.
* L-Valine <=> 3-Methyl-2-oxobutanoic acid. L-Valine + 2-Oxoglutarate <=> 3-Methyl-2-oxobutanoic acid + L-Glutamate (R01214, EC 2.6.1.42). Catalysed by branched-chain amino acid aminotransferase: GFH31_11245, GFH31_08245.
* L-Isoleucine <=> (S)-3-Methyl-2-oxopentanoic acid. L-Isoleucine + 2-Oxoglutarate <=> (S)-3-Methyl-2-oxopentanoic acid + L-Glutamate (R02199, EC 2.6.1.42). Catalysed by branched-chain amino acid aminotransferase: GFH31_11245, GFH31_08245.
